A KEGG organism pathway
Organism: Basfia succiniciproducens (Prokaryotes > Bacteria > other Gammaproteobacteria > Basfia)
The steps and any description are KEGG's general ones. This genome's genes are matched to them by orthology.

[Reaction sequence 1]
(1) Acetyl-CoA + Oxaloacetate <=> Citrate. Citrate + CoA <=> Acetyl-CoA + H2O + Oxaloacetate (R00351, EC 2.3.3.1). Catalysed by citrate synthase: A4G13_08495.
(2) Citrate <=> Isocitrate. Citrate <=> cis-Aconitate + H2O (R01325, EC 4.2.1.3). Catalysed by aconitate hydratase 2 / 2-methylisocitrate dehydratase: A4G13_08505. Then: Isocitrate <=> cis-Aconitate + H2O (R01900, EC 4.2.1.3). Catalysed by aconitate hydratase 2 / 2-methylisocitrate dehydratase: A4G13_08505. Alternatively: Citrate <=> Isocitrate (R01324, EC 4.2.1.3). Catalysed by aconitate hydratase 2 / 2-methylisocitrate dehydratase: A4G13_08505.
(3) Isocitrate => 2-Oxoglutarate. Isocitrate + NADP+ <=> Oxalosuccinate + NADPH + H+ (R01899, EC 1.1.1.42). Catalysed by isocitrate dehydrogenase: A4G13_08500. Then: Oxalosuccinate <=> 2-Oxoglutarate + CO2 (R00268, EC 1.1.1.42). Catalysed by isocitrate dehydrogenase: A4G13_08500. Alternatively: Isocitrate + NADP+ <=> 2-Oxoglutarate + CO2 + NADPH + H+ (R00267, EC 1.1.1.42). Catalysed by isocitrate dehydrogenase: A4G13_08500.
(4) 2-Oxoglutarate + Enzyme N6-(lipoyl)lysine => [Dihydrolipoyllysine-residue succinyltransferase] S-succinyldihydrolipoyllysine. 2-Oxoglutarate + Thiamin diphosphate <=> 3-Carboxy-1-hydroxypropyl-ThPP + CO2 (R00621, EC 1.2.4.2). Catalysed by 2-oxoglutarate dehydrogenase E1 component: A4G13_04385. Then: 3-Carboxy-1-hydroxypropyl-ThPP + Enzyme N6-(lipoyl)lysine <=> [Dihydrolipoyllysine-residue succinyltransferase] S-succinyldihydrolipoyllysine + Thiamin diphosphate (R03316, EC 1.2.4.2). Catalysed by 2-oxoglutarate dehydrogenase E1 component: A4G13_04385. Alternatively: 2-Oxoglutarate + Enzyme N6-(lipoyl)lysine <=> [Dihydrolipoyllysine-residue succinyltransferase] S-succinyldihydrolipoyllysine + CO2 (R01700, EC 1.2.4.2). Catalysed by 2-oxoglutarate dehydrogenase E1 component: A4G13_04385.
(5) [Dihydrolipoyllysine-residue succinyltransferase] S-succinyldihydrolipoyllysine <=> Succinyl-CoA + Enzyme N6-(dihydrolipoyl)lysine. Succinyl-CoA + Enzyme N6-(dihydrolipoyl)lysine <=> CoA + [Dihydrolipoyllysine-residue succinyltransferase] S-succinyldihydrolipoyllysine (R02570, EC 2.3.1.61). Catalysed by 2-oxoglutarate dehydrogenase E2 component (dihydrolipoamide succinyltransferase): A4G13_04380.
(6) Enzyme N6-(dihydrolipoyl)lysine <=> Enzyme N6-(lipoyl)lysine. Enzyme N6-(dihydrolipoyl)lysine + NAD+ <=> Enzyme N6-(lipoyl)lysine + NADH + H+ (R07618, EC 1.8.1.4). Catalysed by dihydrolipoyl dehydrogenase: A4G13_04285.
(7) Succinyl-CoA <=> Succinate. ATP + Succinate + CoA <=> ADP + Orthophosphate + Succinyl-CoA (R00405, EC 6.2.1.5). Catalysed by succinyl-CoA synthetase alpha subunit: A4G13_04370; succinyl-CoA synthetase beta subunit: A4G13_04375.
(8) Succinate <=> Fumarate. Quinone + Succinate <=> Hydroquinone + Fumarate (R02164, EC 1.3.5.1). Catalysed by succinate dehydrogenase flavoprotein subunit: A4G13_05615; succinate dehydrogenase iron-sulfur subunit: A4G13_05620; succinate dehydrogenase subunit C: A4G13_05625; succinate dehydrogenase subunit D: A4G13_05630.
(9) Fumarate <=> (S)-Malate. (S)-Malate <=> Fumarate + H2O (R01082, EC 4.2.1.2). Catalysed by fumarate hydratase, class II: A4G13_01615.
(10) (S)-Malate <=> Oxaloacetate. (S)-Malate + NAD+ <=> Oxaloacetate + NADH + H+ (R00342, EC 1.1.1.37). Catalysed by malate dehydrogenase: A4G13_03955.

[Reaction sequence 2]
(1) Pyruvate + Thiamin diphosphate => 2-(alpha-Hydroxyethyl)thiamine diphosphate. Pyruvate + Thiamin diphosphate <=> 2-(alpha-Hydroxyethyl)thiamine diphosphate + CO2 (R00014, EC 1.2.4.1). Catalysed by pyruvate dehydrogenase E1 component: A4G13_04295.
(2) 2-(alpha-Hydroxyethyl)thiamine diphosphate + Enzyme N6-(lipoyl)lysine <=> [Dihydrolipoyllysine-residue acetyltransferase] S-acetyldihydrolipoyllysine + Thiamin diphosphate (R03270, EC 1.2.4.1). Catalysed by pyruvate dehydrogenase E1 component: A4G13_04295.
(3) [Dihydrolipoyllysine-residue acetyltransferase] S-acetyldihydrolipoyllysine <=> Acetyl-CoA + Enzyme N6-(dihydrolipoyl)lysine. Acetyl-CoA + Enzyme N6-(dihydrolipoyl)lysine <=> CoA + [Dihydrolipoyllysine-residue acetyltransferase] S-acetyldihydrolipoyllysine (R02569, EC 2.3.1.12). Catalysed by pyruvate dehydrogenase E2 component (dihydrolipoyllysine-residue acetyltransferase): aceF (A4G13_04290).
* Alternative to steps 1-3: Pyruvate => Acetyl-CoA. Pyruvate + CoA + NAD+ <=> Acetyl-CoA + CO2 + NADH + H+ (R00209, EC 1.2.1.104). Catalysed by pyruvate dehydrogenase E1 component: A4G13_04295; dihydrolipoyl dehydrogenase: A4G13_04285; pyruvate dehydrogenase E2 component (dihydrolipoyllysine-residue acetyltransferase): aceF.
(4) Enzyme N6-(dihydrolipoyl)lysine <=> Enzyme N6-(lipoyl)lysine. Reaction R07618 (A4G13_04285), as in step 6 of reaction sequence 1.

[Further reactions]
* Oxaloacetate => Phosphoenolpyruvate. ATP + Oxaloacetate <=> ADP + Phosphoenolpyruvate + CO2 (R00341, EC 4.1.1.49). Catalysed by phosphoenolpyruvate carboxykinase (ATP): A4G13_08390.

Name of this pathway: Citrate cycle (TCA cycle) - Basfia succiniciproducens
KEGG pathway bsun00020
Class: Metabolism > Carbohydrate metabolism

[Modules complete in this genome]
* Citrate cycle, first carbon oxidation, oxaloacetate => 2-oxoglutarate (M00010)
* Citrate cycle, second carbon oxidation, 2-oxoglutarate => oxaloacetate (M00011)
* Gluconeogenesis, oxaloacetate => fructose-6P (M00003)
* Citrate cycle (TCA cycle, Krebs cycle) (M00009)
* Pyruvate oxidation, pyruvate => acetyl-CoA (M00307)
